PDCD10: predicted functional interactions
Reactome functional interaction network. Organism: Homo sapiens.

PDCD10 has a predicted functional interaction (classifier score) with CNN2 (0.88), FERMT2 (0.91), GAPDH (0.88), HNRNPU (0.89), LMNA (0.88), PPP2CB (0.88), RPA1 (0.88), STK24 (0.96), STK25 (0.95).